One subsystem of Gut microbiome atlas model msp_0718, a genome-scale metabolic model of unclassified Rhodospirillales (metagenomic species pangenome msp_0718): 18 reactions.
The model file names no subsystems; reactions are grouped by the subsystem or pathway that their identifiers have in BiGG, VMH, KEGG or MetaCyc, so a group may be only a fragment of its pathway.

1. 2,2-Dichloroacetaldehyde:glutathione R-transferase, EC 2.5.1.18
   S-(2,2-Dichloro-1-hydroxy)ethyl glutathione -> GSH + 2,2-Dichloroacetaldehyde  (cytosol)

2. RX:glutathione R-transferase, EC 2.5.1.18
   GSH + (1R,2S)-Naphthalene epoxide -> (1R)-Hydroxy-(2R)-glutathionyl-1,2-dihydronaphthalene  (cytosol)

3. RX:glutathione R-transferase, EC 2.5.1.18
   GSH + (1S,2R)-Naphthalene epoxide -> (1R)-Glutathionyl-(2R)-hydroxy-1,2-dihydronaphthalene  (cytosol)

4. RX:glutathione R-transferase, EC 2.5.1.18
   GSH + (1S,2R)-Naphthalene epoxide -> (1S)-Hydroxy-(2S)-glutathionyl-1,2-dihydronaphthalene  (cytosol)

5. 1-Nitronaphthalene-7,8-oxide:glutathione R-transferase, EC 2.5.1.18
   GSH + 1-Nitronaphthalene-7,8-oxide -> 1-Nitro-7-hydroxy-8-glutathionyl-7,8-dihydronaphthalene  (cytosol)

6. 1-Nitronaphthalene-7,8-oxide:glutathione R-transferase, EC 2.5.1.18
   GSH + 1-Nitronaphthalene-7,8-oxide -> 1-Nitro-7-glutathionyl-8-hydroxy-7,8-dihydronaphthalene  (cytosol)

7. 1-Nitronaphthalene-5,6-oxide:glutathione R-transferase, EC 2.5.1.18
   GSH + 1-Nitronaphthalene-5,6-oxide -> 1-Nitro-5-hydroxy-6-glutathionyl-5,6-dihydronaphthalene  (cytosol)

8. 1-Nitronaphthalene-5,6-oxide:glutathione R-transferase, EC 2.5.1.18
   GSH + 1-Nitronaphthalene-5,6-oxide -> 1-Nitro-5-glutathionyl-6-hydroxy-5,6-dihydronaphthalene  (cytosol)

9. Bromobenzene-3,4-oxide:glutathione R-transferase, EC 2.5.1.18
   GSH + Bromobenzene-3,4-oxide <-> 3,4-Dihydro-3-hydroxy-4-S-glutathionyl bromobenzene  (cytosol)

10. Bromobenzene-2,3-oxide:glutathione R-transferase, EC 2.5.1.18
   GSH + Bromobenzene-2,3-oxide <-> 2,3-Dihydro-2-S-glutathionyl-3-hydroxy bromobenzene  (cytosol)

11. Benzo[a]pyrene-4,5-oxide:glutathione R-transferase, EC 2.5.1.18
   GSH + Benzo[a]pyrene-4,5-oxide -> 4,5-Dihydro-4-hydroxy-5-S-glutathionyl-benzo[a]pyrene  (cytosol)

12. Benzo[a]pyrene-7,8-diol:glutathione R-transferase, EC 2.5.1.18
   GSH + Benzo[a]pyrene-7,8-diol <-> H2O + 7,8-Dihydro-7-hydroxy-8-S-glutathionyl-benzo[a]pyrene  (cytosol)

13. 1,1-Dichloroethylene epoxide:glutathione R-transferase, EC 2.5.1.18
   GSH + 2,2-Dichlorooxirane <-> H+ + Cl- + 2-(S-Glutathionyl)acetyl chloride  (cytosol)

14. Chloroacetyl chloride:glutathione R-transferase, EC 2.5.1.18
   GSH + Chloroacetyl chloride <-> H+ + Cl- + S-(2-Chloroacetyl)glutathione  (cytosol)

15. Trichloroethene:glutathione R-transferase, EC 2.5.1.18
   GSH + TCE <-> H+ + Cl- + DCVG  (cytosol)

16. 2-(S-Glutathionyl)acetyl chloride:glutathione R-transferase, EC 2.5.1.18
   GSH + 2-(S-Glutathionyl)acetyl chloride <-> H+ + Cl- + 2-(S-Glutathionyl)acetyl glutathione  (cytosol)

17. 1,2-Dibromoethane:glutathione R-transferase, EC 2.5.1.18
   GSH + 1,2-Dibromoethane <-> H+ + 2 HBr + Glutathione episulfonium ion  (cytosol)

18. 2-Bromoacetaldehyde:glutathione R-transferase, EC 2.5.1.18
   GSH + 2-Bromoacetaldehyde <-> H+ + HBr + S-(Formylmethyl)glutathione  (cytosol)

Subsystem: Metabolism of xenobiotics by cytochrome P450